Sphingolipid metabolism - Sutcliffiella horikoshii
KEGG pathway bhk00600
Organism: Sutcliffiella horikoshii (Prokaryotes > Bacteria > Bacilli > Sutcliffiella)
Genes are placed on KEGG's reference pathway by orthology. The organism may not use every step.
Class: Metabolism > Lipid metabolism

## Reactions
- Glucosylceramide => N-Acylsphingosine. Glucosylceramide + H2O <=> D-Glucose + N-Acylsphingosine (R01498, EC 3.2.1.45). Catalysed by glucosylceramidase: B4U37_18145.
- D-Glucosylsphingosine => Sphingosine. D-Glucosylsphingosine + H2O <=> D-Glucose + Sphingosine (R13178, EC 3.2.1.45). Catalysed by glucosylceramidase: B4U37_18145.
